A KEGG organism pathway
Organism: Pseudocoprococcus catus (Prokaryotes > Bacteria > Clostridia > Pseudocoprococcus)
Derived from the reference map by orthology, which does not show that the pathway is active here.

## Reactions
* Chloroacetaldehyde => Chloroacetic acid. Chloroacetaldehyde + NAD+ + H2O <=> Chloroacetic acid + NADH + H+ (R05286, EC 1.2.1.3). Catalysed by aldehyde dehydrogenase (NAD+): CC1_31970, CC1_34210.
* trans-3-Chloro-2-propene-1-ol => trans-3-Chloroallyl aldehyde. trans-3-Chloro-2-propene-1-ol + NAD+ <=> trans-3-Chloroallyl aldehyde + NADH + H+ (R05233, EC 1.1.1.1). Catalysed by acetaldehyde dehydrogenase / alcohol dehydrogenase: CC1_25500.
* trans-3-Chloroallyl aldehyde => trans-3-Chloroacrylic acid. trans-3-Chloroallyl aldehyde + H2O <=> trans-3-Chloroacrylic acid + 2 H+ (R05237, EC 1.2.1.3). Catalysed by aldehyde dehydrogenase (NAD+): CC1_31970, CC1_34210.
* cis-3-Chloro-2-propene-1-ol => cis-3-Chloroallyl aldehyde. cis-3-Chloro-2-propene-1-ol + NAD+ <=> cis-3-Chloroallyl aldehyde + NADH + H+ (R05234, EC 1.1.1.1). Catalysed by acetaldehyde dehydrogenase / alcohol dehydrogenase: CC1_25500.
* cis-3-Chloroallyl aldehyde => cis-3-Chloroacrylic acid. cis-3-Chloroallyl aldehyde + H2O <=> cis-3-Chloroacrylic acid + 2 H+ (R05238, EC 1.2.1.3). Catalysed by aldehyde dehydrogenase (NAD+): CC1_31970, CC1_34210.
* Acetylene => Ethylene. Acetylene + Reduced ferredoxin + 2 H+ + ATP + H2O <=> Ethylene + Oxidized ferredoxin + ADP + Orthophosphate (R05496, EC 1.18.6.1). Catalysed by nitrogenase iron protein NifH: CC1_26680, CC1_26760.

Name of this pathway: Chloroalkane and chloroalkene degradation - Pseudocoprococcus catus
KEGG pathway cct00625
Class: Metabolism > Xenobiotics biodegradation and metabolism
